# Lipid metabolism > fatty acid biosynthesis > plastidial fatty acid synthase (ptFAS) system > elongation of exogenous fatty acid chains > medium-chain acyl-ACP synthetase

Organism: Acer truncatum
Source: MapMan bin assignment (PLAZA 5.0)

Genes assigned to this bin (1):
- Atru.chr4.1549

Identifier: 5.1.4.6.1
Parent bin: Lipid metabolism > fatty acid biosynthesis > plastidial fatty acid synthase (ptFAS) system > elongation of exogenous fatty acid chains
